EMBL GEMs Streptacidiphilus oryzae TH49: Aromatic Compounds Degradation, B Ketoadipate pathway
Organism: Streptacidiphilus oryzae TH49
9 reactions and 12 genes.
The model file names no subsystems; reactions are grouped by the subsystem or pathway that their identifiers have in BiGG, VMH, KEGG or MetaCyc, so a group may be only a fragment of its pathway.

reaction | equation | compartment | EC | gene rule | PMID
4 hydroxybenzoate NADPHoxygen oxidoreductase  3 hydroxylating | 4-Hydroxybenzoate + H+ + NADPH + O2 -> H2O + NADP+ + 3,4-Dihydroxybenzoate | cytosol | 1.14.13.33 | WP_037571191.1 | -
Protocatechuate 3 4 dioxygenase | O2 + 3,4-Dihydroxybenzoate -> 2 H+ + Cis,cis-Butadiene-1,2,4-tricarboxylate | cytosol | 1.13.11.3 | WP_037571196.1 and WP_037571197.1 | -
MUCCY kt | H+ + Cis,cis-Butadiene-1,2,4-tricarboxylate -> 4-Carboxymuconolactone | cytosol | 5.5.1.2 | - | -
4CMLCL kt | H+ + 4-Carboxymuconolactone -> CO2 + 5-Oxo-4,5-dihydrofuran-2-acetate | cytosol | 4.1.1.44 | WP_037571193.1 | -
3-oxoadipate enol-lactone hydrolase | H2O + 5-Oxo-4,5-dihydrofuran-2-acetate -> H+ + 3-Oxoadipate | cytosol | 3.1.1.24 | WP_037571193.1 or WP_037577584.1 | -
Benzoate 1,2-dioxygenase | H+ + NADH + O2 + Benzoate -> NAD+ + Cis-1,2-Dihydroxycyclohexa-3,5-diene-1-carboxylate | cytosol | 1.14.12.10 | (WP_084703748.1 and WP_084704926.1) or (WP_037569222.1 and WP_084703748.1 and WP_084704926.1) | -
1,2-dihydrodihydroxybenzoate dehydrogenase | NAD+ + Cis-1,2-Dihydroxycyclohexa-3,5-diene-1-carboxylate -> CO2 + NADH + Catechol | cytosol | 1.3.1.25 | WP_051939826.1 | -
Dehydroshikimate dehydratase | 3-Dehydroshikimate -> H2O + 3,4-Dihydroxybenzoate | cytosol | 4.2.1.118 | WP_037570197.1 | -
Vanillateoxygen oxidoreductase  demethylating | H+ + NADH + O2 + Vanillate -> Formaldehyde + H2O + NAD+ + 3,4-Dihydroxybenzoate | cytosol | 1.14.13.82 | WP_037571166.1 and WP_037571170.1 | -